Organism: Nyctibius grandis. Proteins placed by automatic annotation (unreviewed entries).

Sub-pathway: UDP-alpha-D-xylose from UDP-alpha-D-glucuronate
Step 1 of 1: UDP-glucuronate decarboxylase (EC 4.1.1.35). Genes: Uxs1 (NYCGRA_R14339, A0A7L2G5I7)
  UDP-alpha-D-glucuronate + H(+) = UDP-alpha-D-xylose + CO2 [RHEA:23916]

Pathway: UDP-alpha-D-xylose biosynthesis (nucleotide-sugar biosynthesis) in Nyctibius grandis.
